Dimethylallyl diphosphate biosynthesis in Alteraurantiacibacter aquimixticola

Class: Isoprenoid biosynthesis. Proteins placed by automatic annotation (unreviewed entries).

Sub-pathway: dimethylallyl diphosphate from (2E)-4-hydroxy-3-methylbutenyl diphosphate
Step 1 of 1: 4-hydroxy-3-methylbut-2-enyl diphosphate reductase (EC 1.17.7.4). Genes: ispH (E5222_02375, A0A4T3F3J7)
  isopentenyl diphosphate + 2 oxidized [2Fe-2S]-[ferredoxin] + H2O = (2E)-4-hydroxy-3-methylbut-2-enyl diphosphate + 2 reduced [2Fe-2S]-[ferredoxin] + 2 H(+) [RHEA:24488]
  dimethylallyl diphosphate + 2 oxidized [2Fe-2S]-[ferredoxin] + H2O = (2E)-4-hydroxy-3-methylbut-2-enyl diphosphate + 2 reduced [2Fe-2S]-[ferredoxin] + 2 H(+) [RHEA:24825]
